Organism: Rattus norvegicus (translated from human by orthology)
Evidence: text mining, prediction, high-throughput screens or automatic expansion of pathway diagrams; not curated as such by hand

Text-mined or predicted regulation:
- Crem induces transcription of [this gene product] [ExTRI; PMID 11108142]
- E2f4 regulates transcription of [this gene product] [PAZAR, DoRothEA confidence D; PMID 21247883]
- Ets1 regulates transcription of [this gene product] [PAZAR, DoRothEA confidence D; PMID 20019798]
- Runx1 regulates transcription of [this gene product] [PAZAR, DoRothEA confidence D; PMID 20019798]
- Sp1 (Transcription factor Sp1) induces transcription of [this gene product] [ExTRI; PMID 22282354]
- Transcription factors without a cited paper, each regulates transcription of [this gene product]: A0A8I5ZMQ8, Egr1, Fos, Hnf4a, Zfp263 [PAZAR, DoRothEA confidence D]; A6KC47 [JASPAR, PAZAR, DoRothEA confidence C]; Fli1, Irf2, Lyl1, Mynn, Nr4a1, Prdm14, Srebf1 [ReMap, DoRothEA confidence D]

Target: Agtrap
Identifier: Q642A2
Protein name: Type-1 angiotensin II receptor-associated protein